10-trans-heptadecenoyl-CoA degradation (reductase-dependent, yeast) in Saccharina japonica
Subsystem of sjapgem S.japonica carotenoid curated, a genome-scale metabolic model of Saccharina japonica. It holds 6 reactions and 13 genes.

1. trans--2-enoyl-CoA hydratase 2
   (3E)-undec-2-enoyl-CoA + H2O -> (3R)-hydroxy-undecanoyl-CoA  (cytosol)
   Genes: (SJ04769) or (SJ03584)

2. acyl-CoA oxidase
   6-trans-tridecenoyl-CoA + oxygen -> 2-trans-6-trans-tridecadienoyl-CoA + hydrogen peroxide  (cytosol)
   Genes: (SJ13468) or (SJ07451) or (SJ19669) or (SJ03090) or (SJ07452)

3. enoyl-CoA hydratase
   2-trans-6-trans-tridecadienoyl-CoA + H2O -> (3R)-hydroxy, 6-trans-tridecenoyl-CoA  (cytosol)
   Genes: (SJ04769) or (SJ03584)

4. 3-ketoacyl-CoA thiolase
   6-trans-3-oxo-tridecenoyl-CoA + CoA -> acetyl-CoA + 4-trans-undecenoyl-CoA  (cytosol)
   Genes: (SJ14898) or (SJ21818) or (SJ16470) or (SJ09371) or (SJ21817)

5. fatty acyl-CoA oxidase
   4-trans-undecenoyl-CoA + oxygen -> hydrogen peroxide + 2-trans, 4-trans-undecadienoyl-CoA  (cytosol)
   Genes: (SJ13468) or (SJ07451) or (SJ19669) or (SJ03090) or (SJ07452)

6. 2,4-dienoyl-CoA reductase
   NADPH + H+ + 2-trans, 4-trans-undecadienoyl-CoA -> (3E)-undec-3-enoyl-CoA + NADP+  (cytosol)
   Genes: SJ18892